Zbtb16
Organism: Mus musculus (translated from human by orthology)
Modification: phosphorylation
Evidence: text mining, prediction, high-throughput screens or automatic expansion of pathway diagrams; not curated as such by hand; the effect may be indirect

Proteins and sites reported downstream:
Myc: Ser62 [REACH; PMID 19444914]